Organism: Micromonas pusilla CCMP1545
Source: MpusillaCyc enzyme list, placed on PMN pathways by enzyme name (computationally predicted pathway/genome database)

Reaction steps:
1. 2 (2E,6E)-farnesyl diphosphate + NAD(P)H + H+ <=> squalene + 2 diphosphate + NAD(P)+ (EC 2.5.1.21)
   enzyme: squalene synthase, encoded by E_GW1.4.222.1
2. squalene + dioxygen + a reduced [NADPH-hemoprotein reductase] => (3S)-2,3-epoxy-2,3-dihydrosqualene + H2O + an oxidized [NADPH-hemoprotein reductase] (EC 1.14.14.17)
   enzyme: squalene,NADPH:oxygen oxidoreductase (2,3-epoxidizing), encoded by FGENESH2_KG.C_50105
3. (3S)-2,3-epoxy-2,3-dihydrosqualene => cycloartenol (EC 5.4.99.8)
   enzyme: cycloartenol synthase, encoded by MICPUC2.GENEWISE1.C_20253
4. S-adenosyl-L-methionine + cycloartenol => H+ + S-adenosyl-L-homocysteine + 24-methylenecycloartanol (EC 2.1.1.41)
   no enzyme is linked to this step in the database
5. 24-methylenecycloartanol + NADH + dioxygen + H+ => 4α-hydroxymethyl,4β,14α-dimethyl-9β,19-cyclo-5α-ergost-24(24^1)-en-3β-ol + NAD+ + H2O (EC 1.14.13)
   no enzyme is linked to this step in the database
6. 4α-hydroxymethyl,4β,14α-dimethyl-9β,19-cyclo-5α-ergost-24(24^1)-en-3β-ol + NADH + dioxygen + H+ => 4α-formyl,4β,14α-dimethyl-9β,19-cyclo-5α-ergost-24(24^1)-en-3β-ol + NAD+ + 2 H2O (EC 1.14.13)
   no enzyme is linked to this step in the database
7. 4α-formyl,4β,14α-dimethyl-9β,19-cyclo-5α-ergost-24(24^1)-en-3β-ol + NADH + dioxygen => 4α-carboxy-4β,14α-dimethyl-9β,19-cyclo-5α-ergost-24(24^1)-en-3β-ol + NAD+ + H2O (EC 1.14.13)
   no enzyme is linked to this step in the database
8. 4α-carboxy-4β,14α-dimethyl-9β,19-cyclo-5α-ergost-24(24^1)-en-3β-ol + NAD+ => cycloeucalenone + NADH + CO2 (EC 1.1.1.eh)
   no enzyme is linked to this step in the database
9. cycloeucalenone + NADPH + H+ => cycloeucalenol + NADP+ (EC 1.1.1.270)
   no enzyme is linked to this step in the database
10. cycloeucalenol => obtusifoliol (EC 5.5.1.9)
   enzyme: cycloeucalenol isomerase, encoded by MICPUC2.EUGENE.0000080527
11. obtusifoliol + 3 dioxygen + 3 reduced [NADPH-hemoprotein reductase] => 4α-methyl-5α-ergosta-8,14,24(28)-trien-3β-ol + formate + 4 H2O + 3 oxidized [NADPH-hemoprotein reductase] + H+ (EC 1.14.14.154)
   no enzyme is linked to this step in the database
12. 4α-methyl-5α-ergosta-8,14,24(28)-trien-3β-ol + NADPH + H+ => 4α-methyl-5α-ergosta-8,24-dien-3β-ol + NADP+ (EC 1.3.1.70)
   no enzyme is linked to this step in the database
13. 4α-methyl-5α-ergosta-8,24-dien-3β-ol => 24-methylenelophenol (EC 5.3.3.5)
   no enzyme is linked to this step in the database
14. S-adenosyl-L-methionine + 24-methylenelophenol => H+ + 24-ethylidenelophenol + S-adenosyl-L-homocysteine (EC 2.1.1.143)
   no enzyme is linked to this step in the database
15. 24-ethylidenelophenol + NADH + dioxygen + H+ => 4α-hydroxymethyl-stigmasta-7,24(24^1)-dien-3β-ol + NAD+ + H2O (EC 1.14.13)
   no enzyme is linked to this step in the database
16. 4α-hydroxymethyl-stigmasta-7,24(24^1)-dien-3β-ol + NADH + dioxygen + H+ => 4α-formyl-stigmasta-7,24(24^1)-dien-3β-ol + NAD+ + 2 H2O (EC 1.14.13)
   no enzyme is linked to this step in the database
17. 4α-formyl-stigmasta-7,24(24^1)-dien-3β-ol + NADH + dioxygen => 4α-carboxy-stigmasta-7,24(24^1)-dien-3β-ol + NAD+ + H2O (EC 1.14.13)
   no enzyme is linked to this step in the database
18. 4α-carboxy-stigmasta-7,24(24^1)-dien-3β-ol + NAD+ => avenastenone + NADH + CO2 (EC 1.1.1.eh)
   no enzyme is linked to this step in the database
19. avenastenone + NADPH + H+ => avenasterol + NADP+ (EC 1.1.1.270)
   no enzyme is linked to this step in the database
20. avenasterol + 2 ferrocytochrome b5 + dioxygen + 2 H+ => 5-dehydroavenasterol + 2 ferricytochrome b5 + 2 H2O (EC 1.14.19.20)
   no enzyme is linked to this step in the database
21. 5-dehydroavenasterol + NADPH + H+ => isofucosterol + NADP+ (EC 1.3.1.21)
   no enzyme is linked to this step in the database
22. isofucosterol => Δ24-25-sitosterol
   no enzyme is linked to this step in the database
23. Δ24-25-sitosterol + H+ + NADPH => sitosterol + NADP+
   no enzyme is linked to this step in the database
24. sitosterol + a reduced [NADPH-hemoprotein reductase] + dioxygen => stigmasterol + an oxidized [NADPH-hemoprotein reductase] + 2 H2O (EC 1.14.19.41)
   no enzyme is linked to this step in the database
25. 24-methylenelophenol + dioxygen + NADH + H+ => 4α-hydroxymethyl-ergosta-7,24(24^1)-dien-3β-ol + NAD+ + H2O (EC 1.14.13)
   no enzyme is linked to this step in the database
   follows step 13
26. 4α-hydroxymethyl-ergosta-7,24(24^1)-dien-3β-ol + dioxygen + NADH + H+ => 4α-formyl-ergosta-7,24(24^1)-dien-3β-ol + NAD+ + 2 H2O (EC 1.14.13)
   no enzyme is linked to this step in the database
27. 4α-formyl-ergosta-7,24(24^1)-dien-3β-ol + dioxygen + NADH => 4α-carboxy-ergosta-7,24(24^1)-dien-3β-ol + NAD+ + H2O (EC 1.14.13)
   no enzyme is linked to this step in the database
28. 4α-carboxy-ergosta-7,24(24^1)-dien-3β-ol + NAD+ => episterone + NADH + CO2 (EC 1.1.1.eh)
   no enzyme is linked to this step in the database
29. episterone + NADPH + H+ => episterol + NADP+ (EC 1.1.1)
   no enzyme is linked to this step in the database
30. episterol + dioxygen + 2 ferrocytochrome b5 + 2 H+ => ergosta-5,7,24(28)-trien-3β-ol + 2 H2O + 2 ferricytochrome b5 (EC 1.14.19.20)
   no enzyme is linked to this step in the database
31. ergosta-5,7,24(28)-trien-3β-ol + NADPH + H+ => 24-methylenecholesterol + NADP+ (EC 1.3.1.21)
   no enzyme is linked to this step in the database
32. 24-methylenecholesterol => 24-methyldesmosterol
   no enzyme is linked to this step in the database
33. 24-methyldesmosterol + a reduced two electron carrier => 24-epi-campesterol + an oxidized electron carrier (EC 1.3)
   no enzyme is linked to this step in the database
34. 24-epi-campesterol + NADPH + H+ + dioxygen => brassicasterol + NADP+ + 2 H2O (EC 1.14.19.41)
   no enzyme is linked to this step in the database
35. H+ + 24-methyldesmosterol + NADPH => campesterol + NADP+ (EC 1.3)
   no enzyme is linked to this step in the database
   follows step 32
36. campesterol + NADP+ => H+ + crinosterol + NADPH (EC 1.3.1)
   no enzyme is linked to this step in the database

Genes (4): E_GW1.4.222.1, FGENESH2_KG.C_50105, MICPUC2.GENEWISE1.C_20253, MICPUC2.EUGENE.0000080527

The pathway described above is: phytosterol biosynthesis (plants)

Identifier: PWY-2541
Pathway class: Triterpenoid Biosynthesis; Sterol Biosynthesis
Sub-pathways: epoxysqualene biosynthesis
Linked pathways: (2E,6E)-farnesyl diphosphate -> trans, trans-farnesyl diphosphate biosynthesis; campesterol -> brassinosteroid biosynthesis II -> brassinosteroid biosynthesis I
Evidence in the reference record: experimental
References: PMID 15377227, 9927639, 15078327, 10356290, 12215500, 11319028, 12100483

Summary (from the reference record of this pathway):
General Background Sterols are isoprenoid-derived molecules that have essential functions in eukaryotes in general, and in higher plants in particular. In vertebrates cholesterol is by far the major sterol, whereas a mixture of various sterols is present in higher plants: sitosterol (usually predominant), stigmasterol, campesterol, isofucosterol, brassicasterol and cholesterol. Sterols are present in three forms: free sterols (the major form with a free 3β-hydroxyl), steryl esters and steryl glucosides. Free sterols are integral components of the membrane lipid bilayer and thus interact with some molecular species of phosphoglycero(sphingo) lipids. The extent of this interaction plays a functional role in the regulation of membrane fluidity and permeability. Sterols have also been shown to play important roles in embryonic development of vertebrates and the formation of membrane microdomains (rafts), which may constitute signaling centers for multiple pathways [PMID 11278759]. Finally, sterols are precursors of compounds with a high physiological activity such as brassinosteroids, an important class of plant hormones involved in growth and development [PMID 8602526], ecdysteroids in invertebrates [PMID 7791536] and plants, and antheridiol and oogoniols, sexual pheromones of aquatic fungi belonging to the saprolegniale class [PMID 1913877]. In plants: The sterol biosynthesis pathway is essentially linear until reaching 24-methylene lophenol, with a bifurcation downstream of this compound that results in two main pathways leading to 24-methyl- and 24-ethyl-sterols. The simplicity of this pathway is essentially due to i) the relatively high substrate specificity of most enzymes from the postsqualene segment of the biosynthetic chain and ii) to the channeling of substrates/products through microdomains of the endoplasmic reticulum [PMID 15377227]. A number of minor sterols have been detected suggesting that in addition to the main sterol biosynthesis pathway depicted here a number of side pathways exist. Those compounds remain largely undetected until sterol biosynthesis inhibitors are used or genes encoding various enzymes of the biosynthesis pathways are mutated. Our knowledge of the sterol biosynthesis pathway in plants results largely from the study of Arabidopsis thaliana mutants and through detecting the accumulated intermediates and/or functional complementation of the mutant phenotypes with wild type genes. Key Notes on the Enzymes: i) Of the many enzymes involved in the sterol biosynthesis pathway, very few have been purified to homogeneity. Nonetheless many genes encoding those proteins have been cloned in Arabidopsis and have been expressed in heterologous systems where the substrate specificity of the corresponding enzymes has been assessed (see individual comments on particular enzymes). ii) One of the major rate-limiting steps of this pathway is the C-24 methylation of cycloartenol catalyzed by sterol methyltransferases 1 (SMT1). iii) The obtusifoliol 14α-demethylase OBT14DM (CYP51) from Zea mays (corn) has been described as a major potential herbicide target.
